L-tryptophan degradation via kynurenine pathway in Streptomyces mobaraensis

Class: Amino-acid degradation. Proteins placed by automatic annotation (unreviewed entries).

Sub-pathway: L-kynurenine from L-tryptophan
Step 1 of 2: tryptophan 2,3-dioxygenase (EC 1.13.11.11). Genes: kynA (FRZ00_08240, A0A5N5WAM8)
  L-tryptophan + O2 = N-formyl-L-kynurenine [RHEA:24536]
